Coenzyme A biosynthesis in Zea mays

Class: Cofactor biosynthesis. Proteins placed by automatic annotation (unreviewed entries).

Sub-pathway: CoA from (R)-pantothenate
Step 1 of 5: pantothenate kinase (EC 2.7.1.33). Genes: LOC103633092 (A0A1D6I9S9)
  (R)-pantothenate + ATP = (R)-4'-phosphopantothenate + ADP + H(+) [RHEA:16373]
  (R)-4'-phosphopantetheine sulfonate + H2O = (R)-pantetheine sulfonate + phosphate [RHEA:68336]
  (R)-4'-phosphopantothenate + H2O = (R)-pantothenate + phosphate [RHEA:68332]
  (R)-4'-phosphopantetheine + H2O = (R)-pantetheine + phosphate [RHEA:68328]
